Organism: Vombatus ursinus. Proteins placed by automatic annotation (unreviewed entries).

Sub-pathway: N-acetyl-alpha-D-glucosamine 1-phosphate from alpha-D-glucosamine 6-phosphate (route I)
Step 1 of 2: glucosamine-phosphate N-acetyltransferase (EC 2.3.1.4). Genes: GNPNAT1 (A0A4X2KDD5)
  D-glucosamine 6-phosphate + acetyl-CoA = N-acetyl-D-glucosamine 6-phosphate + CoA + H(+) [RHEA:10292]
Step 2 of 2: phosphoacetylglucosamine mutase (EC 5.4.2.3). Genes: PGM3 (A0A4X2K4B3)
  N-acetyl-alpha-D-glucosamine 1-phosphate = N-acetyl-D-glucosamine 6-phosphate [RHEA:23804]

Sub-pathway: alpha-D-glucosamine 6-phosphate from D-fructose 6-phosphate
Step 1 of 1: glucosamine-6-phosphate deaminase (EC 3.5.99.6). Genes: GNPDA2 (A0A4X2KMH6), GNPDA1 (A0A4X2KR40)
  alpha-D-glucosamine 6-phosphate + H2O = beta-D-fructose 6-phosphate + NH4(+) [RHEA:12172]
Step 1 of 1: glutamine--fructose-6-phosphate transaminase (isomerizing) (EC 2.6.1.16). Genes: GFPT1 (A0A4X2KU02), GFPT2 (A0A4X2LPC0)
  D-fructose 6-phosphate + L-glutamine = D-glucosamine 6-phosphate + L-glutamate [RHEA:13237]

Pathway: UDP-N-acetyl-alpha-D-glucosamine biosynthesis (nucleotide-sugar biosynthesis) in Vombatus ursinus.
